Pathway: Ascorbate and aldarate metabolism - Thermaerobacillus caldiproteolyticus
KEGG pathway acai00053
Organism: Thermaerobacillus caldiproteolyticus (Prokaryotes > Bacteria > Bacilli > Thermaerobacillus)
Genes are placed on KEGG's reference pathway by orthology. The organism may not use every step.
Class: Metabolism > Carbohydrate metabolism

## UDP-GlcA/GalA biosynthesis, UDP-Glc => UDP-GlcA => UDP-GalA (module M00999, complete in this genome)
1) UDP-glucose => UDP-glucuronate. UDP-glucose + H2O + 2 NAD+ <=> UDP-glucuronate + 2 NADH + 2 H+ (R00286, EC 1.1.1.22). Catalysed by UDPglucose 6-dehydrogenase: ISX45_01695, ISX45_14525.
2) UDP-glucuronate <=> UDP-D-galacturonate (R01385, EC 5.1.3.6). Catalysed by UDP-glucuronate 4-epimerase: ISX45_11665.

## Further reactions
- Ascorbate => L-Ascorbate 6-phosphate. Protein N(pi)-phospho-L-histidine + Ascorbate <=> Protein histidine + L-Ascorbate 6-phosphate (R07671, EC 2.7.1.194). Catalysed by ascorbate PTS system EIIB component: ISX45_04305; ascorbate PTS system EIIC component: ISX45_04310.
- L-Ribulose 5-phosphate <=> D-Xylulose 5-phosphate (R05850, EC 5.1.3.4). Catalysed by L-ribulose-5-phosphate 4-epimerase: araD (ISX45_05240).
- D-Glucuronolactone <=> D-Glucarate. D-Glucuronolactone + NAD+ + 2 H2O <=> D-Glucarate + NADH + H+ (R02957, EC 1.2.1.3). Catalysed by aldehyde dehydrogenase (NAD+): ISX45_07470, ISX45_08275.
- 2,5-Dioxopentanoate <=> 2-Oxoglutarate. 2,5-Dioxopentanoate + NADP+ + H2O <=> 2-Oxoglutarate + NADPH + H+ (R00264, EC 1.2.1.3). Catalysed by aldehyde dehydrogenase (NAD+): ISX45_07470, ISX45_08275.

## Modules complete in this genome
- UDP-GlcA/GalA biosynthesis, UDP-Glc => UDP-GlcA => UDP-GalA (M00999)
